L-lysine biosynthesis via DAP pathway in Helicobacter mustelae 12198

Class: Amino-acid biosynthesis. Proteins placed by automatic annotation (unreviewed entries).

Sub-pathway: (S)-tetrahydrodipicolinate from L-aspartate
Step 1 of 4: aspartate kinase (EC 2.7.2.4). Genes: lysC (HMU01450, D3UFY6)
  L-aspartate + ATP = 4-phospho-L-aspartate + ADP [RHEA:23776]
Step 2 of 4: aspartate-semialdehyde dehydrogenase (EC 1.2.1.11). Genes: asd (HMU06750, D3UHG1)
  L-aspartate 4-semialdehyde + phosphate + NADP(+) = 4-phospho-L-aspartate + NADPH + H(+) [RHEA:24284]
Step 3 of 4: 4-hydroxy-tetrahydrodipicolinate synthase (EC 4.3.3.7). Genes: dapA (HMU14030, D3UJI0)
  L-aspartate 4-semialdehyde + pyruvate = (2S,4S)-4-hydroxy-2,3,4,5-tetrahydrodipicolinate + H2O + H(+) [RHEA:34171]
Step 4 of 4: 4-hydroxy-tetrahydrodipicolinate reductase (EC 1.17.1.8). Genes: dapB (HMU09750, D3UIA9)
  (S)-2,3,4,5-tetrahydrodipicolinate + NAD(+) + H2O = (2S,4S)-4-hydroxy-2,3,4,5-tetrahydrodipicolinate + NADH + H(+) [RHEA:35323]
  (S)-2,3,4,5-tetrahydrodipicolinate + NADP(+) + H2O = (2S,4S)-4-hydroxy-2,3,4,5-tetrahydrodipicolinate + NADPH + H(+) [RHEA:35331]

Sub-pathway: LL-2,6-diaminopimelate from (S)-tetrahydrodipicolinate (succinylase route)
Step 3 of 3: succinyl-diaminopimelate desuccinylase (EC 3.5.1.18). Genes: HMU08250 (D3UHV9)
  N-succinyl-(2S,6S)-2,6-diaminopimelate + H2O = (2S,6S)-2,6-diaminopimelate + succinate [RHEA:22608]

Sub-pathway: DL-2,6-diaminopimelate from LL-2,6-diaminopimelate
Step 1 of 1: diaminopimelate epimerase (EC 5.1.1.7). Genes: dapF (HMU00870, D3UFT0)
  (2S,6S)-2,6-diaminopimelate = meso-2,6-diaminopimelate [RHEA:15393]

Sub-pathway: L-lysine from DL-2,6-diaminopimelate
Step 1 of 1: diaminopimelate decarboxylase (EC 4.1.1.20). Genes: lysA (HMU13140, D3UJ93)
  meso-2,6-diaminopimelate + H(+) = L-lysine + CO2 [RHEA:15101]

Not placed at a step:
Other members. Genes: dapD (HMU07740, D3UHQ9)
